A KEGG organism pathway
Organism: Balearica regulorum gibbericeps (East African grey crowned-crane) (Eukaryotes > Animals > Birds > other Neoaves)
Projected from a reference pathway through KEGG orthologs, so not all of it need apply to this organism.
Only part of this genome's gene assignments is listed here.

## Genes
CHRNA1 (104633154): acetylcholine receptor subunit alpha isoform X1 [K04803]
NCAM1 (104633844): neural cell adhesion molecule 1 [K06491]
104640086: signaling lymphocytic activation molecule-like [K06536]
104642934: hepatic lectin-like [K06563]
NPC1 (104632886): Niemann-Pick C1 protein [K12385]

This pathway is Virion - Ebolavirus, Lyssavirus and Morbillivirus - Balearica regulorum gibbericeps (East African grey crowned-crane).
KEGG pathway breg03265
Class: Genetic Information Processing > Information processing in viruses
